Gut microbiome atlas model msp_0981: Amino sugar and nucleotide sugar metabolism
Organism: unclassified Holdemanella (metagenomic species pangenome msp_0981)
14 reactions.
The model file names no subsystems; reactions are grouped by the subsystem or pathway that their identifiers have in BiGG, VMH, KEGG or MetaCyc, so a group may be only a fragment of its pathway.

1. Hexosaminidase (rxn00016), EC 3.2.1.52
   H2O + Chitobiose -> 2 N-Acetyl-D-glucosamine  (cytosol)

2. Protein-N(pai)-phosphohistidine:sugar N(pai)-phosphotransferase (rxn06883), EC 2.7.1.69
   H+ + N-Acetyl-D-glucosamine + Protein N-pros-phosphohistidine -> N-Acetyl-D-glucosamine 6-phosphate + Protein histidine  (cytosol)

3. N-Acetyl-D-glucosamine-6-phosphate amidohydrolase (rxn01484), EC 3.5.1.25
   H2O + N-Acetyl-D-glucosamine 6-phosphate -> Acetate + D-Glucosamine phosphate  (cytosol)

4. D-Glucosamine-6-phosphate ketol-isomerase(deaminating) (rxn00552), EC 3.5.99.6
   H2O + D-Glucosamine phosphate <-> NH3 + D-fructose-6-phosphate  (cytosol)

5. D-Glucosamine 1-phosphate 1,6-phosphomutase (rxn01485), EC 5.4.2.10, 5.4.2.2
   D-Glucosamine1-phosphate <-> D-Glucosamine phosphate  (cytosol)

6. N-Acetyl-D-glucosamine 6-phosphate 2-epimerase (rxn01506), EC 5.1.3.9
   N-Acetyl-D-glucosamine 6-phosphate <-> N-Acetylmannosamine 6-phosphate  (cytosol)

7. CTP:N-acylneuraminate cytidylyltransferase (rxn00827), EC 2.7.7.43
   CTP + Neu5Ac -> PPi + CMP-N-acetylneuraminate  (cytosol)

8. CTP:N-acylneuraminate cytidylyltransferase (rxn02943), EC 2.7.7.43
   CTP + NeuNGc -> PPi + CMP-NeuNGc  (cytosol)

9. Acetyl-CoA:D-glucosamine-1-phosphate N-acetyltransferase (rxn03638), EC 2.3.1.157, 2.3.1.4
   Acetyl-CoA + D-Glucosamine1-phosphate -> CoA + H+ + N-Acetyl-D-glucosamine1-phosphate  (cytosol)

10. UTP:N-acetyl-alpha-D-glucosamine-1-phosphate uridylyltransferase (rxn00293), EC 2.7.7.23
   UTP + N-Acetyl-D-glucosamine1-phosphate <-> PPi + UDP-N-acetylglucosamine  (cytosol)

11. Phosphoenolpyruvate:UDP-N-acetyl-D-glucosamine (rxn00461), EC 2.5.1.7
   UDP-N-acetylglucosamine + Phosphoenolpyruvate <-> Phosphate + H+ + UDP-N-acetylglucosamine enolpyruvate  (cytosol)

12. UDP-N-acetylmuramate:NADP+ oxidoreductase (rxn02284), EC 1.1.1.158
   NADH + H+ + UDP-N-acetylglucosamine enolpyruvate -> NAD + UDP-MurNAc  (cytosol)

13. UDP-N-acetylmuramate:NADP+ oxidoreductase (rxn02285), EC 1.1.1.158
   NADPH + H+ + UDP-N-acetylglucosamine enolpyruvate -> NADP + UDP-MurNAc  (cytosol)

14. N-acetylmuramate 6-phosphate hydrolase (rxn08044), EC 4.2.1.126
   H2O + MurNAc 6-phosphate -> D-Lactate + N-Acetyl-D-glucosamine 6-phosphate  (cytosol)